Pathway: RNA degradation - Trypanosoma cruzi
KEGG pathway tcr03018
Organism: Trypanosoma cruzi (Eukaryotes > Protists > Euglenozoa > Kinetoplasts)
The steps and any description are KEGG's general ones. This genome's genes are matched to them by orthology.
Class: Genetic Information Processing > Folding, sorting and degradation

Interactions and regulation (reference wiring, genes placed by orthology)
* Key: -> activation, -| inhibition, => induced expression, =| repressed expression, --- binding, -+- dissociation, ..> indirect effect, -/- lost interaction, ... state change.
* 507017.120 [PAN2] --- 504643.49 [PAN3]
* 506885.70 [PABPC] -> 504643.49 [PAN3] (binding/association)
* 506885.70 [PABPC] -> 510535.60 [CNOT7_8]/511827.60 [CNOT7_8]

Genes
* 506219.30: exosome component CSL4 [K07573]
* 509767.180: exosome component CSL4 [K07573]
* 508859.109: exosome complex exonuclease [K03679]
* 510167.29: exosome complex exonuclease [K03679]
* 506625.200: ribosomal RNA processing protein 40 [K03681]
* 507841.34: exosome-associated protein 4 [K12587]
* 508269.60: exosome-associated protein 4 [K12587]
* 509715.9: exosome complex exonuclease RRP41A [K11600]
* 510105.20: ribosomal RNA processing protein 41A [K11600]
* 504085.20: exosome-associated protein 2 [K03678]
* 506863.50: ribosomal RNA processing protein 45 [K03678]
* 511825.260: ribosomal RNA processing protein 45 [K03678]
* 508241.120: RRP44p homologue [K12585; EC 3.1.13.-]
* 504057.110: ribosomal RNA processing protein 6 [K12591; EC 3.1.13.-]
* 509247.30: hypothetical protein [K12604]
* 504043.10: hypothetical protein [K12580]
* 510535.60: CCR4 associated factor [K12581]
* 511827.60: CCR4 associated factor [K12581]
* 507873.20: cell differentiation protein [K12606]
* 511501.30: ABC transporter [K12608]
* 511753.100: ABC transporter [K12608]
* 506251.100: hypothetical protein [K01148; EC 3.1.13.4]
* 508231.74: ribonuclease [K01148; EC 3.1.13.4]
* 506885.70: polyadenylate-binding protein 1 [K13126]
* 507017.120: ubiquitin hydrolase [K12571; EC 3.1.13.4]
* 504643.49: hypothetical protein [K12572]
* 506959.30: ATP-dependent DEAD/H RNA helicase [K12614; EC 5.6.2.7]
* 505939.89: 5'-3' exonuclease XRNA [K12618; EC 3.1.13.-]
* 506351.9: 5'-3' exonuclease XRNA [K12618; EC 3.1.13.-]
* 507817.80: 5'-3' exonuclease XNRA [K12618; EC 3.1.13.-]
* 507641.80: 5'-3' exonuclease XRND [K12619; EC 3.1.13.-]
* 509331.9: 5'-3' exonuclease XRNC [K12619; EC 3.1.13.-]
* 457339.10: U6 snRNA-associated Sm-like protein LSm4 [K12623]
* 504643.40: U6 snRNA-associated Sm-like protein LSm4 [K12623]
* 503479.49: U6 snRNA-associated Sm-like protein LSm7p [K12626]
* 506855.209: U6 snRNA-associated Sm-like protein LSm7p [K12626]
* 510091.70: U6 snRNA-associated Sm-like protein LSm8 [K12627]
* 510421.314: U6 snRNA-associated Sm-like protein LSm8p [K12627]
* 504105.140: enolase [K01689; EC 4.2.1.11]
* 511029.10: enolase [K01689; EC 4.2.1.11]
* 511529.90: enolase [K01689; EC 4.2.1.11]
* 511511.90: ATP-dependent DEAD/H DNA helicase recQ family [K03654; EC 5.6.2.4]
* 508153.340: 6-phospho-1-fructokinase [K00850; EC 2.7.1.11]
* 507029.30: heat shock 70 kDa protein, mitochondrial precursor [K04043]
* 507641.290: chaperonin HSP60, mitochondrial precursor [K04077; EC 5.6.1.7]
